Pathway: Lysine degradation - Streptomyces griseochromogenes
KEGG pathway sgs00310
Organism: Streptomyces griseochromogenes (Prokaryotes > Bacteria > Actinomycetota > Streptomyces)
Genes are placed on KEGG's reference pathway by orthology. The organism may not use every step.
Class: Metabolism > Amino acid metabolism

[Lysine degradation, bacteria, L-lysine => glutarate => succinate/acetyl-CoA (module M00957, partly present)]
Step 1: L-Lysine => 5-Aminopentanamide. L-Lysine + Oxygen <=> 5-Aminopentanamide + CO2 + H2O (R00449, EC 1.13.12.2). Catalysed by lysine 2-monooxygenase: AVL59_33725.
Step 2: 5-Aminopentanamide => 5-Aminopentanoate. 5-Aminopentanamide + H2O <=> 5-Aminopentanoate + Ammonia (R02273, EC 3.5.1.30). Catalysed by 5-aminopentanamidase: AVL59_33730.
Step 3: 5-Aminopentanoate <=> 5-Oxopentanoate. 5-Aminopentanoate + 2-Oxoglutarate <=> 5-Oxopentanoate + L-Glutamate (R02274, EC 2.6.1.48). Catalysed by 4-aminobutyrate aminotransferase / (S)-3-amino-2-methylpropionate transaminase / 5-aminovalerate transaminase: AVL59_09475.
Step 4: 5-Oxopentanoate <=> Glutarate. 5-Oxopentanoate + NAD+ + H2O <=> Glutarate + NADH + H+ (R02401, EC 1.2.1.20). Catalysed by succinate-semialdehyde dehydrogenase / glutarate-semialdehyde dehydrogenase: gabD2 (AVL59_04655), gabD2 (AVL59_31360), AVL59_31490, AVL59_39930.
Step 5: Glutarate + 2-Oxoglutarate => (S)-2-Hydroxyglutarate + Succinate. Reaction R12216. No gene is listed for this step.
Step 6: (S)-2-Hydroxyglutarate => 2-Oxoglutarate. (S)-2-Hydroxyglutarate + Quinone <=> 2-Oxoglutarate + Hydroquinone (R12217, EC 1.1.5.13). Catalysed by (S)-2-hydroxyglutarate dehydrogenase: AVL59_45795.
Step 7: From the product of step 4: Glutarate => Glutaryl-CoA. Reaction R13035. No gene is listed for this step.
Step 8: Glutaryl-CoA => Crotonoyl-CoA. Glutaryl-CoA + Electron-transferring flavoprotein <=> Crotonoyl-CoA + Reduced electron-transferring flavoprotein + CO2 (R02488, EC 1.3.8.6). Catalysed by glutaryl-CoA dehydrogenase: AVL59_20260, AVL59_35480.
Step 9: Crotonoyl-CoA => (S)-3-Hydroxybutanoyl-CoA. (S)-3-Hydroxybutanoyl-CoA <=> Crotonoyl-CoA + H2O (R03026, EC 4.2.1.17). Catalysed by enoyl-CoA hydratase: AVL59_08205; 3-hydroxyacyl-CoA dehydrogenase / enoyl-CoA hydratase / 3-hydroxybutyryl-CoA epimerase: AVL59_14990.
Step 10: (S)-3-Hydroxybutanoyl-CoA <=> Acetoacetyl-CoA. (S)-3-Hydroxybutanoyl-CoA + NAD+ <=> Acetoacetyl-CoA + NADH + H+ (R01975, EC 1.1.1.35). Catalysed by 3-hydroxyacyl-CoA dehydrogenase / enoyl-CoA hydratase / 3-hydroxybutyryl-CoA epimerase: AVL59_14990.
Step 11: Acetoacetyl-CoA => Acetyl-CoA. 2 Acetyl-CoA <=> CoA + Acetoacetyl-CoA (R00238, EC 2.3.1.16, 2.3.1.9). Catalysed by acetyl-CoA C-acetyltransferase: AVL59_43200, AVL59_38780, AVL59_27775, AVL59_37065, AVL59_14985, AVL59_07630.

[Further reactions]
Enzyme N6-(dihydrolipoyl)lysine => Enzyme N6-(lipoyl)lysine. Enzyme N6-(dihydrolipoyl)lysine + NAD+ <=> Enzyme N6-(lipoyl)lysine + NADH + H+ (R07618, EC 1.8.1.4). Catalysed by dihydrolipoyl dehydrogenase: AVL59_12000, AVL59_37920.
Cadaverine => 5-Aminopentanal. Cadaverine + 2-Oxoglutarate <=> 5-Aminopentanal + L-Glutamate (R12214, EC 2.6.1.82). Catalysed by putrescine aminotransferase: AVL59_22230, AVL59_23325, AVL59_11340, AVL59_16420.
L-Lysine <=> (3S)-3,6-Diaminohexanoate (R00461, EC 5.4.3.2). Catalysed by lysine 2,3-aminomutase: AVL59_19970.
4-Trimethylammoniobutanal => 4-Trimethylammoniobutanoate. 4-Trimethylammoniobutanal + NAD+ + H2O <=> 4-Trimethylammoniobutanoate + NADH + H+ (R03283, EC 1.2.1.3). Catalysed by aldehyde dehydrogenase (NAD+): AVL59_05305, AVL59_02700, AVL59_35225, AVL59_27550, AVL59_24260, AVL59_38675.
4-Trimethylammoniobutanoate => Carnitine. 4-Trimethylammoniobutanoate + 2-Oxoglutarate + Oxygen <=> Carnitine + Succinate + CO2 (R02397, EC 1.14.11.1). Catalysed by gamma-butyrobetaine dioxygenase: AVL59_28950.
